EMBL GEMs Lactobacillus mixtipabuli IWT30: Cell Envelope Biosynthesis
Organism: Lactobacillus mixtipabuli IWT30
106 reactions and 29 genes.
The model file names no subsystems; reactions are grouped by the subsystem or pathway that their identifiers have in BiGG, VMH, KEGG or MetaCyc, so a group may be only a fragment of its pathway.

1. 3-oxoacyl-[acyl-carrier-protein] reductase (n-C4:0) (3OAR40), EC 1.1.1.100
   Acetoacetyl-ACP + H+ + NADPH <-> (3R)-3-Hydroxyacyl-[acyl-carrier protein] + NADP+  (cytosol)
   Genes: WP_089108066.1 or WP_089109234.1 or WP_089109524.1

2. 3-hydroxyacyl-[acyl-carrier-protein] dehydratase (n-C4:0) (3HAD40), EC 4.2.1.58
   (3R)-3-Hydroxyacyl-[acyl-carrier protein] -> But-2-enoyl-[acyl-carrier protein] + H2O  (cytosol)
   Genes: WP_089109521.1

3. Enoyl-[acyl-carrier-protein] reductase (NADH) (n-C4:0) (EAR40x), EC 2.3.1.-
   But-2-enoyl-[acyl-carrier protein] + H+ + NADH -> Butyryl-ACP (n-C4:0ACP) + NAD+  (cytosol)
   Genes: WP_089107921.1 or WP_089109537.1

4. 3-oxoacyl-[acyl-carrier-protein] synthase (n-C6:0) (3OAS60), EC 2.3.1.86
   Butyryl-ACP (n-C4:0ACP) + H+ + Malonyl-[acyl-carrier protein] -> 3-Oxohexanoyl-[acyl-carrier protein] + Acyl carrier protein + CO2  (cytosol)
   Genes: WP_089109523.1 or WP_089109527.1

5. 3-oxoacyl-[acyl-carrier-protein] reductase (n-C6:0) (3OAR60), EC 2.3.1.86
   3-Oxohexanoyl-[acyl-carrier protein] + H+ + NADPH <-> (R)-3-Hydroxyhexanoyl-[acyl-carrier protein] + NADP+  (cytosol)
   Genes: WP_089108066.1 or WP_089109234.1 or WP_089109524.1

6. 3-hydroxyacyl-[acyl-carrier-protein] dehydratase (n-C6:0) (3HAD60), EC 4.2.1.59
   (R)-3-Hydroxyhexanoyl-[acyl-carrier protein] -> H2O + Trans-Hex-2-enoyl-[acyl-carrier protein]  (cytosol)
   Genes: WP_089109521.1

7. Enoyl-[acyl-carrier-protein] reductase (NADH) (n-C6:0) (EAR60x), EC 2.3.1.-
   H+ + NADH + Trans-Hex-2-enoyl-[acyl-carrier protein] -> Hexanoyl-ACP (n-C6:0ACP) + NAD+  (cytosol)
   Genes: WP_089107921.1 or WP_089109537.1

8. 3-oxoacyl-[acyl-carrier-protein] synthase (n-C8:0) (3OAS80), EC 2.3.1.86
   H+ + Hexanoyl-ACP (n-C6:0ACP) + Malonyl-[acyl-carrier protein] -> 3-Oxooctanoyl-[acyl-carrier protein] + Acyl carrier protein + CO2  (cytosol)
   Genes: WP_089109523.1 or WP_089109527.1

9. 3-oxoacyl-[acyl-carrier-protein] reductase (n-C8:0) (3OAR80), EC 2.3.1.86
   3-Oxooctanoyl-[acyl-carrier protein] + H+ + NADPH <-> (R)-3-Hydroxyoctanoyl-[acyl-carrier protein] + NADP+  (cytosol)
   Genes: WP_089108066.1 or WP_089109234.1 or WP_089109524.1

10. 3-hydroxyacyl-[acyl-carrier-protein] dehydratase (n-C8:0) (3HAD80), EC 4.2.1.59
   (R)-3-Hydroxyoctanoyl-[acyl-carrier protein] -> H2O + Trans-Oct-2-enoyl-[acyl-carrier protein]  (cytosol)
   Genes: WP_089109521.1

11. Enoyl-[acyl-carrier-protein] reductase (NADH) (n-C8:0) (EAR80x), EC 2.3.1.-
   H+ + NADH + Trans-Oct-2-enoyl-[acyl-carrier protein] -> NAD+ + Octanoyl-ACP (n-C8:0ACP)  (cytosol)
   Genes: WP_089107921.1 or WP_089109537.1

12. 3-oxoacyl-[acyl-carrier-protein] synthase (n-C10:0) (3OAS100), EC 2.3.1.86
   H+ + Malonyl-[acyl-carrier protein] + Octanoyl-ACP (n-C8:0ACP) -> 3-Oxodecanoyl-[acyl-carrier protein] + Acyl carrier protein + CO2  (cytosol)
   Genes: WP_089109523.1 or WP_089109527.1

13. 3-oxoacyl-[acyl-carrier-protein] reductase (n-C10:0) (3OAR100), EC 2.3.1.86
   3-Oxodecanoyl-[acyl-carrier protein] + H+ + NADPH <-> (R)-3-Hydroxydecanoyl-[acyl-carrier protein] + NADP+  (cytosol)
   Genes: WP_089108066.1 or WP_089109234.1 or WP_089109524.1

14. 3-hydroxyacyl-[acyl-carrier-protein] dehydratase (n-C10:0) (3HAD100), EC 4.2.1.59
   (R)-3-Hydroxydecanoyl-[acyl-carrier protein] -> H2O + Trans-Dec-2-enoyl-[acyl-carrier protein]  (cytosol)
   Genes: WP_089109521.1

15. Enoyl-[acyl-carrier-protein] reductase (NADH) (n-C10:0) (EAR100x), EC 2.3.1.-
   H+ + NADH + Trans-Dec-2-enoyl-[acyl-carrier protein] -> Decanoyl-ACP (n-C10:0ACP) + NAD+  (cytosol)
   Genes: WP_089107921.1 or WP_089109537.1

16. 3-oxoacyl-[acyl-carrier-protein] synthase (n-C12:0) (3OAS120), EC 2.3.1.86
   Decanoyl-ACP (n-C10:0ACP) + H+ + Malonyl-[acyl-carrier protein] -> 3-Oxododecanoyl-[acyl-carrier protein] + Acyl carrier protein + CO2  (cytosol)
   Genes: WP_089109523.1 or WP_089109527.1

17. 3-oxoacyl-[acyl-carrier-protein] reductase (n-C12:0) (3OAR120), EC 2.3.1.86
   3-Oxododecanoyl-[acyl-carrier protein] + H+ + NADPH <-> (R)-3-Hydroxydodecanoyl-[acyl-carrier protein] + NADP+  (cytosol)
   Genes: WP_089108066.1 or WP_089109234.1 or WP_089109524.1

18. 3-hydroxyacyl-[acyl-carrier-protein] dehydratase (n-C12:0) (3HAD120), EC 4.2.1.59
   (R)-3-Hydroxydodecanoyl-[acyl-carrier protein] -> H2O + Trans-Dodec-2-enoyl-[acyl-carrier protein]  (cytosol)
   Genes: WP_089109521.1

19. Enoyl-[acyl-carrier-protein] reductase (NADH) (n-C12:0) (EAR120x), EC 2.3.1.-
   H+ + NADH + Trans-Dodec-2-enoyl-[acyl-carrier protein] -> Dodecanoyl-ACP (n-C12:0ACP) + NAD+  (cytosol)
   Genes: WP_089107921.1 or WP_089109537.1

20. 3-oxoacyl-[acyl-carrier-protein] synthase (n-C14:0) (3OAS140), EC 2.3.1.86
   Dodecanoyl-ACP (n-C12:0ACP) + H+ + Malonyl-[acyl-carrier protein] -> 3-Oxotetradecanoyl-[acyl-carrier protein] + Acyl carrier protein + CO2  (cytosol)
   Genes: WP_089109523.1 or WP_089109527.1

21. 3-oxoacyl-[acyl-carrier-protein] reductase (n-C14:0) (3OAR140), EC 2.3.1.86
   3-Oxotetradecanoyl-[acyl-carrier protein] + H+ + NADPH <-> (R)-3-Hydroxytetradecanoyl-[acyl-carrier protein] + NADP+  (cytosol)
   Genes: WP_089108066.1 or WP_089109234.1 or WP_089109524.1

22. 3-hydroxyacyl-[acyl-carrier-protein] dehydratase (n-C14:0) (3HAD140), EC 4.2.1.59
   (R)-3-Hydroxytetradecanoyl-[acyl-carrier protein] -> H2O + Trans-Tetradec-2-enoyl-[acyl-carrier protein]  (cytosol)
   Genes: WP_089109521.1

23. Enoyl-[acyl-carrier-protein] reductase (NADH) (n-C14:0) (EAR140x), EC 2.3.1.-
   H+ + NADH + Trans-Tetradec-2-enoyl-[acyl-carrier protein] -> Myristoyl-ACP (n-C14:0ACP) + NAD+  (cytosol)
   Genes: WP_089107921.1 or WP_089109537.1

24. 3-oxoacyl-[acyl-carrier-protein] synthase (n-C16:0) (3OAS160), EC 2.3.1.86
   H+ + Malonyl-[acyl-carrier protein] + Myristoyl-ACP (n-C14:0ACP) -> 3-Oxohexadecanoyl-[acyl-carrier protein] + Acyl carrier protein + CO2  (cytosol)
   Genes: WP_089109523.1 or WP_089109527.1

25. 3-oxoacyl-[acyl-carrier-protein] reductase (n-C16:0) (3OAR160), EC 2.3.1.86
   3-Oxohexadecanoyl-[acyl-carrier protein] + H+ + NADPH <-> R-3-hydroxypalmitoyl-[acyl-carrier protein] + NADP+  (cytosol)
   Genes: WP_089108066.1 or WP_089109234.1 or WP_089109524.1

26. 3-hydroxyacyl-[acyl-carrier-protein] dehydratase (n-C16:0) (3HAD160), EC 4.2.1.59
   R-3-hydroxypalmitoyl-[acyl-carrier protein] -> H2O + Trans-Hexadec-2-enoyl-[acyl-carrier protein]  (cytosol)
   Genes: WP_089109521.1

27. Enoyl-[acyl-carrier-protein] reductase (NADH) (n-C16:0) (EAR160x), EC 1.3.1.9
   H+ + NADH + Trans-Hexadec-2-enoyl-[acyl-carrier protein] -> NAD+ + Palmitoyl-ACP (n-C16:0ACP)  (cytosol)
   Genes: WP_089107921.1 or WP_089109537.1

28. 3-oxoacyl-[acyl-carrier-protein] synthase (n-C18:0) (3OAS180), EC 2.3.1.41
   H+ + Malonyl-[acyl-carrier protein] + Palmitoyl-ACP (n-C16:0ACP) -> 3-Oxooctadecanoyl-[acyl-carrier protein] + Acyl carrier protein + CO2  (cytosol)
   Genes: WP_089109523.1 or WP_089109527.1

29. 3-oxoacyl-[acyl-carrier-protein] reductase (n-C18:0) (3OAR180), EC 1.1.1.100
   3-Oxooctadecanoyl-[acyl-carrier protein] + H+ + NADPH <-> (R)-3-Hydroxyoctadecanoyl-[acyl-carrier protein] + NADP+  (cytosol)
   Genes: WP_089108066.1 or WP_089109234.1 or WP_089109524.1

30. 3-hydroxyacyl-[acyl-carrier-protein] dehydratase (n-C18:0) (3HAD180), EC 4.2.1.61
   (R)-3-Hydroxyoctadecanoyl-[acyl-carrier protein] -> H2O + Trans-octadec-2-enoyl-[acyl-carrier protein]  (cytosol)
   Genes: WP_089109521.1

31. Enoyl-[acyl-carrier-protein] reductase (NADH) (n-C18:0) (EAR180x), EC 1.3.1.9
   H+ + NADH + Trans-octadec-2-enoyl-[acyl-carrier protein] -> NAD+ + Octadecanoyl-ACP (n-C18:0ACP)  (cytosol)
   Genes: WP_089107921.1 or WP_089109537.1

32. Enoyl-[acyl-carrier-protein] reductase (NADPH) (n-C18:0) (EAR180y), EC 1.3.1.10
   H+ + NADPH + Trans-octadec-2-enoyl-[acyl-carrier protein] -> NADP+ + Octadecanoyl-ACP (n-C18:0ACP)  (cytosol)
   Genes: WP_089107921.1

33. Acyl-[acyl-carrier-protein] synthetase (n-C14:0) (AACPS1), EC 6.2.1.20
   Acyl carrier protein + ATP + Tetradecanoate (n-C14:0) -> AMP + Myristoyl-ACP (n-C14:0ACP) + Diphosphate  (cytosol)

34. Acyl-[acyl-carrier-protein] synthetase  (n-C14:1) (AACPS2), EC 6.2.1.20
   Acyl carrier protein + ATP + Tetradecenoate (n-C14:1) -> AMP + Diphosphate + Cis-tetradec-7-enoyl-[acyl-carrier protein] (n-C14:1)  (cytosol)

35. 3-oxoacyl-[acyl-carrier-protein] synthase (n-C16:1) (3OAS161), EC 2.3.1.41
   H+ + Malonyl-[acyl-carrier protein] + Cis-tetradec-7-enoyl-[acyl-carrier protein] (n-C14:1) -> 3-oxo-cis-palm-9-eoyl-[acyl-carrier protein] + Acyl carrier protein + CO2  (cytosol)
   Genes: WP_089109523.1 or WP_089109527.1

36. 3-oxoacyl-[acyl-carrier-protein] reductase (n-C16:1) (3OAR161), EC 1.1.1.100
   3-oxo-cis-palm-9-eoyl-[acyl-carrier protein] + H+ + NADPH -> (R)-3-hydroxy-cis-palm-9-eoyl-[acyl-carrier protein] + NADP+  (cytosol)
   Genes: WP_089108066.1 or WP_089109234.1 or WP_089109524.1

37. 3-hydroxyacyl-[acyl-carrier-protein] dehydratase (n-C16:1) (3HAD161), EC 4.2.1.61
   (R)-3-hydroxy-cis-palm-9-eoyl-[acyl-carrier protein] -> H2O + Trans-3-cis-9-palmitoleoyl-[acyl-carrier protein]  (cytosol)
   Genes: WP_089109521.1

38. Enoyl-[acyl-carrier-protein] reductase (NADH) (n-C16:1) (EAR161x), EC 1.3.1.9
   H+ + NADH + Trans-3-cis-9-palmitoleoyl-[acyl-carrier protein] -> Cis-hexadec-9-enoyl-[acyl-carrier protein] (n-C16:1) + NAD+  (cytosol)
   Genes: WP_089107921.1 or WP_089109537.1

39. 3-oxoacyl-[acyl-carrier-protein] synthase (n-C18:1) (3OAS181), EC 2.3.1.179
   H+ + Cis-hexadec-9-enoyl-[acyl-carrier protein] (n-C16:1) + Malonyl-[acyl-carrier protein] -> 3-oxo-cis-vacc-11-enoyl-[acyl-carrier protein] + Acyl carrier protein + CO2  (cytosol)
   Genes: WP_089109523.1 or WP_089109527.1

40. 3-oxoacyl-[acyl-carrier-protein] reductase (n-C18:1) (3OAR181), EC 1.1.1.100
   3-oxo-cis-vacc-11-enoyl-[acyl-carrier protein] + H+ + NADPH -> (R)-3-hydroxy-cis-vacc-11-enoyl-[acyl-carrier protein] + NADP+  (cytosol)
   Genes: WP_089108066.1 or WP_089109234.1 or WP_089109524.1

41. 3-hydroxyacyl-[acyl-carrier-protein] dehydratase (n-C18:1) (3HAD181), EC 4.2.1.61
   (R)-3-hydroxy-cis-vacc-11-enoyl-[acyl-carrier protein] -> H2O + Trans-3-cis-11-vacceoyl-[acyl-carrier protein]  (cytosol)
   Genes: WP_089109521.1

42. Enoyl-[acyl-carrier-protein] reductase (NADH) (n-C18:1) (EAR181x), EC 1.3.1.9
   H+ + NADH + Trans-3-cis-11-vacceoyl-[acyl-carrier protein] -> NAD+ + Cis-octadec-11-enoyl-[acyl-carrier protein] (n-C18:1)  (cytosol)
   Genes: WP_089107921.1 or WP_089109537.1

43. Enoyl-[acyl-carrier-protein] reductase (NADPH) (n-C18:1) (EAR181y), EC 1.3.1.10
   H+ + NADPH + Trans-3-cis-11-vacceoyl-[acyl-carrier protein] -> NADP+ + Cis-octadec-11-enoyl-[acyl-carrier protein] (n-C18:1)  (cytosol)
   Genes: WP_089107921.1

44. Acyl-[acyl-carrier-protein] synthetase  (n-C16:0) (AACPS3), EC 6.2.1.20
   Acyl carrier protein + ATP + Hexadecanoate (n-C16:0) -> AMP + Palmitoyl-ACP (n-C16:0ACP) + Diphosphate  (cytosol)

45. Acyl-[acyl-carrier-protein] synthetase  (n-C16:1) (AACPS4)
   Acyl carrier protein + ATP + Hexadecenoate (n-C16:1) -> AMP + Cis-hexadec-9-enoyl-[acyl-carrier protein] (n-C16:1) + Diphosphate  (cytosol)

46. Acyl-[acyl-carrier-protein] synthetase  (n-C18:1) (AACPS5)
   Acyl carrier protein + ATP + Octadecenoate (n-C18:1) -> AMP + Cis-octadec-11-enoyl-[acyl-carrier protein] (n-C18:1) + Diphosphate  (cytosol)

47. Acyl-[acyl-carrier-protein] synthetase  (n-C18:0) (AACPS6), EC 6.2.1.20
   Acyl carrier protein + ATP + Octadecanoate (n-C18:0) -> AMP + Octadecanoyl-ACP (n-C18:0ACP) + Diphosphate  (cytosol)

48. Acyl-[acyl-carrier-protein] synthetase  (n-C12:0) (AACPS7), EC 6.2.1.
   Acyl carrier protein + ATP + Dodecanoate (n-C12:0) -> AMP + Dodecanoyl-ACP (n-C12:0ACP) + Diphosphate  (cytosol)

49. Acyl-[acyl-carrier-protein] synthetase  (n-C8:0) (AACPS9), EC 6.2.1.
   Acyl carrier protein + ATP + Octanoate (n-C8:0) -> AMP + Octanoyl-ACP (n-C8:0ACP) + Diphosphate  (cytosol)

50. Enoyl-[acyl-carrier-protein] reductase (NADPH) (n-C16:1) (EAR161y), EC 1.3.1.10
   H+ + NADPH + Trans-3-cis-9-palmitoleoyl-[acyl-carrier protein] -> Cis-hexadec-9-enoyl-[acyl-carrier protein] (n-C16:1) + NADP+  (cytosol)
   Genes: WP_089107921.1

51. Enoyl-[acyl-carrier-protein] reductase (NADPH) (n-C16:0) (EAR160y), EC 1.3.1.10
   H+ + NADPH + Trans-Hexadec-2-enoyl-[acyl-carrier protein] -> NADP+ + Palmitoyl-ACP (n-C16:0ACP)  (cytosol)
   Genes: WP_089107921.1

52. Enoyl-[acyl-carrier-protein] reductase (NADPH) (n-C14:0) (EAR140y), EC 2.3.1.86
   H+ + NADPH + Trans-Tetradec-2-enoyl-[acyl-carrier protein] -> Myristoyl-ACP (n-C14:0ACP) + NADP+  (cytosol)
   Genes: WP_089107921.1

53. Enoyl-[acyl-carrier-protein] reductase (NADPH) (n-C12:0) (EAR120y), EC 2.3.1.86
   H+ + NADPH + Trans-Dodec-2-enoyl-[acyl-carrier protein] -> Dodecanoyl-ACP (n-C12:0ACP) + NADP+  (cytosol)
   Genes: WP_089107921.1

54. Enoyl-[acyl-carrier-protein] reductase (NADPH) (n-C10:0) (EAR100y), EC 2.3.1.86
   H+ + NADPH + Trans-Dec-2-enoyl-[acyl-carrier protein] -> Decanoyl-ACP (n-C10:0ACP) + NADP+  (cytosol)
   Genes: WP_089107921.1

55. Trans-2-decenoyl-ACP isomerase (T2DECAI)
   Trans-Dec-2-enoyl-[acyl-carrier protein] <-> Cis-dec-3-enoyl-[acyl-carrier protein] (n-C10:1)  (cytosol)

56. 3-oxoacyl-[acyl-carrier-protein] synthase (n-C12:1) (3OAS121), EC 2.3.1.41
   Cis-dec-3-enoyl-[acyl-carrier protein] (n-C10:1) + H+ + Malonyl-[acyl-carrier protein] -> 3-oxo-cis-dodec-5-enoyl-[acyl-carrier protein] + Acyl carrier protein + CO2  (cytosol)
   Genes: WP_089109523.1 or WP_089109527.1

57. 3-oxoacyl-[acyl-carrier-protein] reductase (n-C12:1) (3OAR121), EC 1.1.1.100
   3-oxo-cis-dodec-5-enoyl-[acyl-carrier protein] + H+ + NADPH -> (R)-3-hydroxy-cis-dodec-5-enoyl-[acyl-carrier protein] + NADP+  (cytosol)
   Genes: WP_089108066.1 or WP_089109234.1 or WP_089109524.1

58. 3-hydroxyacyl-[acyl-carrier-protein] dehydratase (n-C12:1) (3HAD121), EC 4.2.1.61
   (R)-3-hydroxy-cis-dodec-5-enoyl-[acyl-carrier protein] -> H2O + Trans-3-cis-5-dodecenoyl-[acyl-carrier protein]  (cytosol)
   Genes: WP_089109521.1

59. Enoyl-[acyl-carrier-protein] reductase (NADH) (n-C12:1) (EAR121x), EC 1.3.1.9
   H+ + NADH + Trans-3-cis-5-dodecenoyl-[acyl-carrier protein] -> Cis-dodec-5-enoyl-[acyl-carrier protein] (n-C12:1) + NAD+  (cytosol)
   Genes: WP_089107921.1 or WP_089109537.1

60. 3-oxoacyl-[acyl-carrier-protein] synthase (n-C14:1) (3OAS141), EC 2.3.1.41
   Cis-dodec-5-enoyl-[acyl-carrier protein] (n-C12:1) + H+ + Malonyl-[acyl-carrier protein] -> 3-oxo-cis-myristol-7-eoyl-[acyl-carrier protein] + Acyl carrier protein + CO2  (cytosol)
   Genes: WP_089109523.1 or WP_089109527.1

61. 3-oxoacyl-[acyl-carrier-protein] reductase (n-C14:1) (3OAR141), EC 1.1.1.100
   3-oxo-cis-myristol-7-eoyl-[acyl-carrier protein] + H+ + NADPH -> (R)-3-hydroxy-cis-myristol-7-eoyl-[acyl-carrier protein] + NADP+  (cytosol)
   Genes: WP_089108066.1 or WP_089109234.1 or WP_089109524.1

62. 3-hydroxyacyl-[acyl-carrier-protein] dehydratase (n-C14:1) (3HAD141), EC 4.2.1.61
   (R)-3-hydroxy-cis-myristol-7-eoyl-[acyl-carrier protein] -> H2O + Trans-3-cis-7-myristoleoyl-[acyl-carrier protein]  (cytosol)
   Genes: WP_089109521.1

63. Enoyl-[acyl-carrier-protein] reductase (NADH) (n-C14:1) (EAR141x), EC 1.3.1.9
   H+ + NADH + Trans-3-cis-7-myristoleoyl-[acyl-carrier protein] -> NAD+ + Cis-tetradec-7-enoyl-[acyl-carrier protein] (n-C14:1)  (cytosol)
   Genes: WP_089107921.1 or WP_089109537.1

64. Enoyl-[acyl-carrier-protein] reductase (NADPH) (n-C14:1) (EAR141y), EC 1.3.1.10
   H+ + NADPH + Trans-3-cis-7-myristoleoyl-[acyl-carrier protein] -> NADP+ + Cis-tetradec-7-enoyl-[acyl-carrier protein] (n-C14:1)  (cytosol)
   Genes: WP_089107921.1

65. Enoyl-[acyl-carrier-protein] reductase (NADPH) (n-C12:1) (EAR121y), EC 1.3.1.10
   H+ + NADPH + Trans-3-cis-5-dodecenoyl-[acyl-carrier protein] -> Cis-dodec-5-enoyl-[acyl-carrier protein] (n-C12:1) + NADP+  (cytosol)
   Genes: WP_089107921.1

66. Enoyl-[acyl-carrier-protein] reductase (NADPH) (n-C8:0) (EAR80y), EC 2.3.1.86
   H+ + NADPH + Trans-Oct-2-enoyl-[acyl-carrier protein] -> NADP+ + Octanoyl-ACP (n-C8:0ACP)  (cytosol)
   Genes: WP_089107921.1

67. Enoyl-[acyl-carrier-protein] reductase (NADPH) (n-C6:0) (EAR60y), EC 2.3.1.86
   H+ + NADPH + Trans-Hex-2-enoyl-[acyl-carrier protein] -> Hexanoyl-ACP (n-C6:0ACP) + NADP+  (cytosol)
   Genes: WP_089107921.1

68. Enoyl-[acyl-carrier-protein] reductase (NADPH) (n-C4:0) (EAR40y), EC 2.3.1.86
   But-2-enoyl-[acyl-carrier protein] + H+ + NADPH -> Butyryl-ACP (n-C4:0ACP) + NADP+  (cytosol)
   Genes: WP_089107921.1

69. D-alanine-D-alanine ligase (reversible) (ALAALAr), EC 6.3.2.4
   2 D-Alanine + ATP <-> ADP + D-Alanyl-D-alanine + H+ + Phosphate  (cytosol)
   Genes: WP_089109002.1

70. UDP-N-acetylmuramoyl-L-alanyl-D-glutamyl-meso-2,6-diaminopimeloyl-D-alanyl-D-alanine synthetase (UGMDDS), EC 6.3.2.10
   D-Alanyl-D-alanine + ATP + UDP-N-acetylmuramoyl-L-alanyl-D-gamma-glutamyl-meso-2,6-diaminopimelate -> ADP + H+ + Phosphate + UDP-N-acetylmuramoyl-L-alanyl-D-glutamyl-meso-2,6-diaminopimeloyl-D-alanyl-D-alanine  (cytosol)
   Genes: WP_089110096.1

71. Phospho-N-acetylmuramoyl-pentapeptide-transferase (meso-2,6-diaminopimelate) (PAPPT3), EC 2.7.8.13
   Undecaprenyl phosphate + UDP-N-acetylmuramoyl-L-alanyl-D-glutamyl-meso-2,6-diaminopimeloyl-D-alanyl-D-alanine -> Undecaprenyl-diphospho-N-acetylmuramoyl-L-alanyl-D-glutamyl-meso-2,6-diaminopimeloyl-D-alanyl-D-alanine + UMP  (cytosol)
   Genes: WP_089109157.1

72. UDP-N-acetylglucosamine-N-acetylmuramyl-(pentapeptide)pyrophosphoryl-undecaprenol N-acetylglucosamine transferase (UAGPT3), EC 2.4.1.227
   UDP-N-acetyl-D-glucosamine + Undecaprenyl-diphospho-N-acetylmuramoyl-L-alanyl-D-glutamyl-meso-2,6-diaminopimeloyl-D-alanyl-D-alanine -> H+ + Undecaprenyl-diphospho-N-acetylmuramoyl-(N-acetylglucosamine)-L-ala-D-glu-meso-2,6-diaminopimeloyl-D-ala-D-ala + UDP  (cytosol)
   Genes: WP_089109159.1

73. PBP substrate translocator (UAAGMDt)
   Undecaprenyl-diphospho-N-acetylmuramoyl-(N-acetylglucosamine)-L-ala-D-glu-meso-2,6-diaminopimeloyl-D-ala-D-ala [cytosol] <-> Undecaprenyl-diphospho-N-acetylmuramoyl-(N-acetylglucosamine)-L-ala-D-glu-meso-2,6-diaminopimeloyl-D-ala-D-ala [extracellular space]

74. Murein polymerizing transglycosylase 2 (three linked units) (MPTG2ex)
   Two linked disacharide pentapeptide murein units (uncrosslinked, middle of chain) + Undecaprenyl-diphospho-N-acetylmuramoyl-(N-acetylglucosamine)-L-ala-D-glu-meso-2,6-diaminopimeloyl-D-ala-D-ala -> H+ + Three linked disacharide pentapeptide murein units (uncrosslinked, middle of chain) + Undecaprenyl diphosphate  (extracellular space)
   Genes: WP_089108244.1

75. Murein crosslinking transpeptidase 1A:(A2pm->D-ala) (periplasm) (MCTP2Aex)
   Three linked disacharide pentapeptide murein units (uncrosslinked, middle of chain) -> 2 D-Alanine + Three disacharide linked murein units (pentapeptide crosslinked tetrapeptide (A2pm->D-ala) tetrapeptide corsslinked tetrapeptide (A2pm->D-ala)) (middle of chain)  (extracellular space)
   Genes: WP_089108244.1

76. Murein D,D-carboxypeptidase (murein5px4px4p) (periplasm) (MDDCP2ex), EC 3.4.16.4
   H2O + Three disacharide linked murein units (pentapeptide crosslinked tetrapeptide (A2pm->D-ala) tetrapeptide corsslinked tetrapeptide (A2pm->D-ala)) (middle of chain) -> D-Alanine + Three disacharide linked murein units (tetrapeptide crosslinked tetrapeptide (A2pm->D-ala) & tetrapeptide corsslinked tetrapeptide (A2pm->D-ala)) (middle of chain)  (extracellular space)
   Genes: WP_089109792.1

77. Undecaprenyl-diphosphatase (periplasm) (UDCPDPex)
   H2O + Undecaprenyl diphosphate -> H+ + Phosphate + Undecaprenyl phosphate  (extracellular space)
   Genes: WP_089107984.1

78. Murein polymerizing transglycosylase (MPTGex)
   2 Undecaprenyl-diphospho-N-acetylmuramoyl-(N-acetylglucosamine)-L-ala-D-glu-meso-2,6-diaminopimeloyl-D-ala-D-ala -> 2 H+ + Two linked disacharide pentapeptide murein units (uncrosslinked, middle of chain) + 2 Undecaprenyl diphosphate  (extracellular space)
   Genes: WP_089108244.1

79. Murein crosslinking transpeptidase 1A:(A2pm->D-ala) (periplasm) (MCTP1Aex)
   Two linked disacharide pentapeptide murein units (uncrosslinked, middle of chain) -> D-Alanine + Two disacharide linked murein units, pentapeptide crosslinked tetrapeptide (A2pm->D-ala) (middle of chain)  (extracellular space)
   Genes: WP_089108244.1

80. Murein D,D-carboxypeptidase (murein5px4p) (periplasm) (MDDCP1ex), EC 3.4.16.4
   H2O + Two disacharide linked murein units, pentapeptide crosslinked tetrapeptide (A2pm->D-ala) (middle of chain) -> D-Alanine + Two disacharide linked murein units, tetrapeptide corsslinked tetrapeptide (A2pm->D-ala) (middle of chain)  (extracellular space)
   Genes: WP_089109792.1

81. Murein crosslinking transpeptidase 1B:(A2pm->A2pm) (periplasm) (MCTP1Bex)
   Two linked disacharide pentapeptide murein units (uncrosslinked, middle of chain) -> D-Alanyl-D-alanine + Two disacharide linked murein units, pentapeptide corsslinked tripeptide (A2pm->A2pm) (middle of chain)  (extracellular space)
   Genes: WP_089108244.1

82. Murein D,D-carboxypeptidase (murein5p5p) (periplasm) (MDDCP3ex), EC 3.4.16.4
   H2O + Two linked disacharide pentapeptide murein units (uncrosslinked, middle of chain) -> D-Alanine + Two linked disacharide pentapeptide and tetrapeptide murein units (uncrosslinked, middle of chain)  (extracellular space)
   Genes: WP_089109792.1

83. Murein D,D-carboxypeptidase (murein5p4p) (periplasm) (MDDCP4ex), EC 3.4.16.4
   H2O + Two linked disacharide pentapeptide and tetrapeptide murein units (uncrosslinked, middle of chain) -> D-Alanine + Two linked disacharide tetrapeptide murein units (uncrosslinked, middle of chain)  (extracellular space)
   Genes: WP_089109792.1

84. Fatty-acid-CoA thioesterase (dodecanoate) (FACOAE120), EC 3.1.2.2
   Dodecanoyl-CoA (n-C12:0CoA) + H2O -> CoA + Dodecanoate (n-C12:0) + H+  (cytosol)

85. Fatty-acid-CoA thioesterase (tetradecanoate) (FACOAE140), EC 3.1.2.2
   H2O + Tetradecanoyl-CoA (n-C14:0CoA) -> CoA + H+ + Tetradecanoate (n-C14:0)  (cytosol)
   Genes: WP_089109800.1

86. Fatty-acid-CoA thioesterase (octanoate) (FACOAE80)
   H2O + Octanoyl-CoA (n-C8:0CoA) -> CoA + H+ + Octanoate (n-C8:0)  (cytosol)

87. Fatty-acid-CoA ligase (tetradecenoate transport via vectoral Co-A coupling) (FACOAL141t2pp)
   ATP [cytosol] + CoA [cytosol] + H+ [periplasm] + Tetradecenoate (n-C14:1) [periplasm] -> AMP [cytosol] + H+ [cytosol] + Diphosphate [cytosol] + Tetradecenoyl-CoA (n-C14:1CoA) [cytosol]

88. Fatty-acid-CoA thioesterase (tetradecenoate) (FACOAE141)
   H2O + Tetradecenoyl-CoA (n-C14:1CoA) -> CoA + H+ + Tetradecenoate (n-C14:1)  (cytosol)

89. Fatty-acid-CoA ligase (hexadecenoate transport via vectoral Co-A coupling) (FACOAL161t2pp)
   ATP [cytosol] + CoA [cytosol] + H+ [periplasm] + Hexadecenoate (n-C16:1) [periplasm] -> AMP [cytosol] + H+ [cytosol] + Hexadecenoyl-CoA (n-C16:1CoA) [cytosol] + Diphosphate [cytosol]

90. Fatty-acid-CoA thioesterase (hexadecenoate) (FACOAE161)
   H2O + Hexadecenoyl-CoA (n-C16:1CoA) -> CoA + H+ + Hexadecenoate (n-C16:1)  (cytosol)
   Genes: WP_089109800.1

91. Fatty-acid-CoA ligase (octadecanoate transport via vectoral Co-A coupling) (FACOAL180t2pp)
   ATP [cytosol] + CoA [cytosol] + H+ [periplasm] + Octadecanoate (n-C18:0) [periplasm] -> AMP [cytosol] + H+ [cytosol] + Diphosphate [cytosol] + Stearoyl-CoA (n-C18:0CoA) [cytosol]

92. Fatty-acid-CoA ligase (octadecenoate transport via vectoral Co-A coupling) (FACOAL181t2pp)
   ATP [cytosol] + CoA [cytosol] + H+ [periplasm] + Octadecenoate (n-C18:1) [periplasm] -> AMP [cytosol] + H+ [cytosol] + Octadecenoyl-CoA (n-C18:1CoA) [cytosol] + Diphosphate [cytosol]

93. Glucosamine-1-phosphate N-acetyltransferase (G1PACT), EC 2.3.1.157
   Acetyl-CoA + D-Glucosamine 1-phosphate -> N-Acetyl-D-glucosamine 1-phosphate + CoA + H+  (cytosol)
   Genes: WP_089110065.1

94. UDP-N-acetylglucosamine diphosphorylase (UAGDP), EC 2.7.7.23
   N-Acetyl-D-glucosamine 1-phosphate + H+ + UTP -> Diphosphate + UDP-N-acetyl-D-glucosamine  (cytosol)
   Genes: WP_089110065.1

95. UDP-N-acetylglucosamine 1-carboxyvinyltransferase (UAGCVT), EC 2.5.1.7
   Phosphoenolpyruvate + UDP-N-acetyl-D-glucosamine -> Phosphate + UDP-N-acetyl-3-O-(1-carboxyvinyl)-D-glucosamine  (cytosol)
   Genes: WP_089109968.1 or WP_089110082.1

96. UDP-N-acetylenolpyruvoylglucosamine reductase (UAPGR), EC 1.3.1.98
   H+ + NADPH + UDP-N-acetyl-3-O-(1-carboxyvinyl)-D-glucosamine -> NADP+ + UDP-N-acetylmuramate  (cytosol)
   Genes: WP_089109545.1

97. UDP-N-acetylmuramoyl-L-alanine synthetase (UAMAS), EC 6.3.2.8
   L-Alanine + ATP + UDP-N-acetylmuramate -> ADP + H+ + Phosphate + UDP-N-acetylmuramoyl-L-alanine  (cytosol)
   Genes: WP_089108229.1

98. UDP-N-acetylmuramoyl-L-alanyl-D-glutamate synthetase (UAMAGS), EC 6.3.2.9
   ATP + D-Glutamate + UDP-N-acetylmuramoyl-L-alanine -> ADP + H+ + Phosphate + UDP-N-acetylmuramoyl-L-alanyl-D-glutamate  (cytosol)
   Genes: WP_089109158.1

99. UDP-N-acetylmuramoyl-L-alanyl-D-glutamyl-meso-2,6-diaminopimelate synthetase (UAAGDS), EC 6.3.2.13
   Meso-2,6-Diaminoheptanedioate + ATP + UDP-N-acetylmuramoyl-L-alanyl-D-glutamate -> ADP + H+ + Phosphate + UDP-N-acetylmuramoyl-L-alanyl-D-gamma-glutamyl-meso-2,6-diaminopimelate  (cytosol)
   Genes: WP_089108365.1 or WP_089110108.1

100. UTP-glucose-1-phosphate uridylyltransferase (irreversible) (GALUi), EC 2.7.7.9
   D-Glucose 1-phosphate + H+ + UTP -> Diphosphate + UDPglucose  (cytosol)
   Genes: WP_089109028.1

101. Glutamine-fructose-6-phosphate transaminase (GF6PTA), EC 2.6.1.16
   D-Fructose 6-phosphate + L-Glutamine -> D-Glucosamine 6-phosphate + L-Glutamate  (cytosol)
   Genes: WP_089109539.1

102. Phosphoglucosamine mutase (PGAMT), EC 5.4.2.10
   D-Glucosamine 1-phosphate <-> D-Glucosamine 6-phosphate  (cytosol)
   Genes: WP_089109540.1

103. Glutamate racemase (GLUR), EC 5.1.1.3
   D-Glutamate <-> L-Glutamate  (cytosol)
   Genes: WP_089108937.1

104. Murein D,D-carboxypeptidase (murein5p3p) (periplasm) (MDDCP5ex), EC 3.4.16.4
   H2O + Two linked disacharide pentapeptide and tripeptide murein units (uncrosslinked, middle of chain) -> D-Alanine + Two linked disacharide tetrapeptide and tripeptide murein units (uncrosslinked, middle of chain)  (extracellular space)
   Genes: WP_089109792.1

105. Myo-inositol 1-phosphatase (MI1PP), EC 3.1.3.25
   H2O + 1D-myo-Inositol 1-phosphate -> Myo-Inositol + Phosphate  (cytosol)
   Genes: WP_089109201.1

106. Undecaprenyl-diphosphatase (UDCPDP)
   H2O + Undecaprenyl diphosphate -> H+ + Phosphate + Undecaprenyl phosphate  (cytosol)
   Genes: WP_089107984.1